Gαq (Guanine nucleotide-binding protein G(q) subunit alpha, Gnaq, UniProt P82471)

Organism: Rattus norvegicus

Reactions it takes part in:
[Histamine H1 receptor:Gαq:Guanosine diphosphate:Gβγ] => [Guanosine triphosphate:Gαq] + [Histamine:Histamine H1 receptor] + Gβγ
[Gαq:Guanosine diphosphate:Gβγ:Muscarinic acetylcholine receptor M3] => Gβγ + [Guanosine triphosphate:Gαq] + Muscarinic acetylcholine receptor M3

Regulation:
Histamine activates (+) [Histamine H1 receptor:Gαq:Guanosine diphosphate:Gβγ]
[Guanosine triphosphate:Gαq] activates (+) Phospholipase C, beta 1
[Muscarinic acetylcholine receptor M1:5-hydroxytryptamine receptor 2C:Gαq:Guanine nucleotide-binding protein G(I)/G(S)/G(T) subunit beta-1:Guanine nucleotide-binding protein G(T) subunit gamma-T1:Tubby protein homolog] activates (+) [Gαq:1-phosphatidylinositol 4,5-bisphosphate phosphodiesterase beta1:Tubby protein homolog:PIP2 [3H]]
[Gαq:1-phosphatidylinositol 4,5-bisphosphate phosphodiesterase beta1:Tubby protein homolog:PIP2 [3H]] activates (+) Tubby protein homolog
[Gαq:1-phosphatidylinositol 4,5-bisphosphate phosphodiesterase beta1:Tubby protein homolog:PIP2 [3H]] activates (+) Inositol 1,4,5-trisphosphate

Function:
Guanine nucleotide-binding proteins (G proteins) are involved as modulators or transducers in various transmembrane signaling systems.